Organism: Cucumis sativus
Source: MapMan bin assignment (MapMan store resource 536)

Genes assigned to this bin (1):
- csav3_4g035540

MapMan bin: Cellular respiration > oxidative phosphorylation > NADH dehydrogenase complex > module Q (electron output) > component NQO6/PSST
Identifier: 2.4.1.2.3
Parent bin: Cellular respiration > oxidative phosphorylation > NADH dehydrogenase complex > module Q (electron output)
